Nucleotide Salvage Pathway in Treponema pallidum subsp pallidum str Sea 81 4
Subsystem of EMBL GEMs Treponema pallidum subsp pallidum str Sea 81 4, a genome-scale metabolic model of Treponema pallidum subsp pallidum str Sea 81 4. It holds 76 reactions and 25 genes.
The model file names no subsystems; reactions are grouped by the subsystem or pathway that their identifiers have in BiGG, VMH, KEGG or MetaCyc, so a group may be only a fragment of its pathway.

reaction | equation | compartment | EC | gene rule | PMID
Adenylate kinase | AMP + ATP <=> 2 ADP | cytosol | 2.7.4.3 | WP_010882041.1 | -
Adentylate kinase (GTP) | AMP + GTP <=> ADP + GDP | cytosol | 2.7.4.4 | WP_010882041.1 | -
Adenylate cyclase | ATP => CAMP + Diphosphate | cytosol | 4.6.1.1 | WP_010881934.1 | -
3',5'-cyclic-nucleotide phosphodiesterase | CAMP + H2O => AMP + H+ | cytosol | 3.1.4.53 | - | -
ATP amine hydrolysis (spontaneous) | ATP + H+ + H2O => ITP + Ammonium | cytosol | 3.5.4.18 | none (spontaneous) | -
Adentylate kinase (ITP) | AMP + ITP <=> ADP + IDP | cytosol | - | WP_010882041.1 | -
Nucleoside triphosphate pyrophosphorylase (itp) | H2O + ITP => H+ + IMP + Diphosphate | cytosol | 3.6.1.8 | WP_010881886.1 | -
5'-nucleotidase (IMP) | H2O + IMP => Inosine + Phosphate | cytosol | 3.1.3.5 | - | -
Purine-nucleoside phosphorylase (Inosine) | Inosine + Phosphate <=> Hypoxanthine + Alpha-D-Ribose 1-phosphate | cytosol | 2.4.2.15 | WP_010882179.1 | -
Hypoxanthine dehydrogenase | H2O + Hypoxanthine + NAD+ => H+ + NADH + Xanthine | cytosol | 1.17.1.4 | WP_010881530.1 | -
Purine-nucleoside phosphorylase (Xanthosine) | Phosphate + Xanthosine <=> Alpha-D-Ribose 1-phosphate + Xanthine | cytosol | 2.4.2.1 | WP_010882179.1 | -
Purine-nucleoside phosphorylase (Adenosine) | Adenosine + Phosphate <=> Adenine + Alpha-D-Ribose 1-phosphate | cytosol | 2.4.2.1 | WP_010882179.1 | -
Adenine phosphoribosyltransferase | Adenine + 5-Phospho-alpha-D-ribose 1-diphosphate => AMP + Diphosphate | cytosol | 2.4.2.8 | WP_010882483.1 | -
Purine-nucleoside phosphorylase (Deoxyadenosine) | Deoxyadenosine + Phosphate <=> 2-Deoxy-D-ribose 1-phosphate + Adenine | cytosol | 2.4.2.1 | WP_010882179.1 | -
Purine-nucleoside phosphorylase (Deoxyguanosine) | Deoxyguanosine + Phosphate <=> 2-Deoxy-D-ribose 1-phosphate + Guanine | cytosol | 2.4.2.4 | WP_010882179.1 | -
Purine-nucleoside phosphorylase (Deoxyinosine) | Deoxyinosine + Phosphate <=> 2-Deoxy-D-ribose 1-phosphate + Hypoxanthine | cytosol | 2.4.2.4 | WP_010882179.1 | -
Hypoxanthine phosphoribosyltransferase (Hypoxanthine) | Hypoxanthine + 5-Phospho-alpha-D-ribose 1-diphosphate => IMP + Diphosphate | cytosol | 2.4.2.8 | WP_010881499.1 | -
Guanine phosphoribosyltransferase | Guanine + 5-Phospho-alpha-D-ribose 1-diphosphate => GMP + Diphosphate | cytosol | 2.4.2.8 | WP_010881499.1 or WP_010882483.1 | -
5'-nucleotidase (GMP) | GMP + H2O => Guanosine + Phosphate | cytosol | 3.1.3.5 | WP_010881553.1 | -
Purine-nucleoside phosphorylase (Guanosine) | Guanosine + Phosphate <=> Guanine + Alpha-D-Ribose 1-phosphate | cytosol | 2.4.2.15 | WP_010882179.1 | -
Pyrimidine-nucleoside phosphorylase (uracil) | Phosphate + Uridine <=> Alpha-D-Ribose 1-phosphate + Uracil | cytosol | 2.4.2.3 | WP_010882471.1 | -
Uracil phosphoribosyltransferase | 5-Phospho-alpha-D-ribose 1-diphosphate + Uracil => Diphosphate + UMP | cytosol | 2.4.2.9 | WP_010881896.1 | -
5'-nucleotidase (UMP) | H2O + UMP => Phosphate + Uridine | cytosol | 3.1.3.5 | WP_010881553.1 | -
Uridine kinase  ATPUridine | ATP + Uridine => ADP + H+ + UMP | cytosol | 2.7.1.48 | WP_014342816.1 | -
UMP kinase | ATP + UMP <=> ADP + UDP | cytosol | 2.7.4.4 | WP_010881548.1 or WP_010881790.1 | -
Uridine kinase (GTP:Uridine) | GTP + Uridine => GDP + H+ + UMP | cytosol | 2.7.1.48 | WP_014342816.1 | -
Xanthine dehydrogenase | H2O + NAD+ + Xanthine => H+ + NADH + Urate | cytosol | 1.17.1.4 | WP_010881530.1 | -
Xanthine phosphoribosyltransferase | 5-Phospho-alpha-D-ribose 1-diphosphate + Xanthine => Diphosphate + Xanthosine 5'-phosphate | cytosol | 2.4.2.8 | WP_010881499.1 | -
5'-nucleotidase (XMP) | H2O + Xanthosine 5'-phosphate => Phosphate + Xanthosine | cytosol | 3.1.3.5 | WP_010881553.1 | -
Cytidylate kinase (CMP) | ATP + CMP <=> ADP + CDP | cytosol | 2.7.4.25 | WP_010881790.1 | -
Nucleoside-diphosphate kinase (ATP:CDP) | ATP + CDP <=> ADP + CTP | cytosol | 2.7.4.6 | WP_010882454.1 | -
Nucleoside triphosphate pyrophosphorylase (ctp) | CTP + H2O => CMP + H+ + Diphosphate | cytosol | 3.6.1.8 | WP_010882223.1 | -
Ribonucleoside-diphosphate reductase (CDP) | CDP + Reduced thioredoxin => DCDP + H2O + Oxidized thioredoxin | cytosol | 1.17.4.1 | WP_010882362.1 or (WP_010881502.1 and WP_010882452.1) | -
Cytidylate kinase (dCMP) | ATP + DCMP <=> ADP + DCDP | cytosol | 2.7.4.25 | WP_010881790.1 | -
Nucleoside-diphosphate kinase (ATP:dCDP) | ATP + DCDP <=> ADP + DCTP | cytosol | 2.7.4.6 | WP_010882454.1 | -
Nucleoside triphosphate pyrophosphorylase (dctp) | DCTP + H2O => DCMP + H+ + Diphosphate | cytosol | 3.6.1.65 | WP_010882223.1 | -
5'-nucleotidase (dCMP) | DCMP + H2O => Deoxycytidine + Phosphate | cytosol | 3.1.3.89 | WP_010881553.1 | -
Diguanylate cyclase | 2 GTP => 2 Diphosphate + Cyclic diguanosine monophosphate | cytosol | - | WP_010882425.1 | -
GTP amine hydrolysis (spontaneous) | GTP + H+ + H2O => Ammonium + XTP | cytosol | - | none (spontaneous) | -
Nucleoside triphosphate pyrophosphorylase (xtp) | H2O + XTP => H+ + Diphosphate + Xanthosine 5'-phosphate | cytosol | 3.6.1.66 | WP_010881886.1 | -
Linear diguanylate phosphodiesterase | H2O + 5-Phosphoguanylyl(3->5)guanosine => 2 GMP + H+ | cytosol | - | - | -
Nucleoside-diphosphate kinase (ATP:GDP) | ATP + GDP <=> ADP + GTP | cytosol | 2.7.4.6 | WP_010882454.1 | -
Nucleoside-diphosphate kinase (ATP:UDP) | ATP + UDP <=> ADP + UTP | cytosol | 2.7.4.6 | WP_010882454.1 | -
Nucleoside triphosphate pyrophosphorylase (utp) | H2O + UTP => H+ + Diphosphate + UMP | cytosol | 3.6.1.8 | WP_010882223.1 | -
Nicotinate-nucleotide adenylyltransferase | ATP + H+ + Nicotinate D-ribonucleotide <=> Deamino-NAD+ + Diphosphate | cytosol | 2.7.7.18 | WP_010882186.1 | -
5'-nucleotidase (CMP) | CMP + H2O => Cytidine + Phosphate | cytosol | 3.1.3.91 | WP_010881553.1 or WP_014342417.1 | -
Cytidine kinase (GTP) | Cytidine + GTP => CMP + GDP + H+ | cytosol | 2.7.1.48 | WP_014342816.1 | -
5'-nucleotidase (AMP) | AMP + H2O => Adenosine + Phosphate | cytosol | 3.1.3.5 | WP_010881553.1 or WP_014342417.1 | -
Adenosine deaminase | Adenosine + H+ + H2O => Inosine + Ammonium | cytosol | 3.5.4.4 | WP_010881494.1 | -
Adenosine kinase | Adenosine + ATP => ADP + AMP + H+ | cytosol | 2.7.1.74 | WP_010882041.1 | -
Nucleoside triphosphate pyrophosphorylase (gtp) | GTP + H2O => GMP + H+ + Diphosphate | cytosol | 3.6.1.8 | WP_010882223.1 | -
Nucleoside triphosphate pyrophosphorylase (atp) | ATP + H2O => AMP + H+ + Diphosphate | cytosol | 3.6.1.8 | WP_010882223.1 | -
Ribonucleoside-diphosphate reductase (ADP) | ADP + Reduced thioredoxin => DADP + H2O + Oxidized thioredoxin | cytosol | 1.17.4.1 | WP_010882362.1 or (WP_010881502.1 and WP_010882452.1) | -
Deoxyadenylate kinase | ATP + DAMP <=> ADP + DADP | cytosol | 2.7.4.3 | WP_010882041.1 or WP_014342350.1 | -
Nucleoside-diphosphate kinase (ATP:dADP) | ATP + DADP <=> ADP + DATP | cytosol | 2.7.4.6 | WP_010882454.1 | -
DATP amine hydrolysis (spontaneous) | DATP + H+ + H2O => DITP + Ammonium | cytosol | - | none (spontaneous) | -
Nucleoside triphosphate pyrophosphorylase (ditp) | DITP + H2O => DIMP + H+ + Diphosphate | cytosol | 3.6.1.66 | WP_010881886.1 | -
5'-nucleotidase (dIMP) | DIMP + H2O => Deoxyinosine + Phosphate | cytosol | - | - | -
Nucleoside triphosphate pyrophosphorylase (datp) | DATP + H2O => DAMP + H+ + Diphosphate | cytosol | 3.6.1.19 | WP_010882223.1 | -
5'-nucleotidase (dAMP) | DAMP + H2O => Deoxyadenosine + Phosphate | cytosol | 3.1.3.89 | WP_010881553.1 | -
Deoxyadenosine deaminase | Deoxyadenosine + H+ + H2O => Deoxyinosine + Ammonium | cytosol | 3.5.4.4 | WP_010881494.1 | -
Ribonucleoside-diphosphate reductase (GDP) | GDP + Reduced thioredoxin => DGDP + H2O + Oxidized thioredoxin | cytosol | 1.17.4.1 | WP_010882362.1 or (WP_010881502.1 and WP_010882452.1) | -
Nucleoside-diphosphate kinase (ATP:dGDP) | ATP + DGDP <=> ADP + DGTP | cytosol | 2.7.4.6 | WP_010882454.1 | -
Nucleoside triphosphate pyrophosphorylase (dgtp) | DGTP + H2O => DGMP + H+ + Diphosphate | cytosol | 3.6.1.19 | WP_010882223.1 | -
5'-nucleotidase (dGMP) | DGMP + H2O => Deoxyguanosine + Phosphate | cytosol | 3.1.3.89 | WP_010881553.1 | -
Ribonucleoside-diphosphate reductase (UDP) | Reduced thioredoxin + UDP => DUDP + H2O + Oxidized thioredoxin | cytosol | 1.17.4.1 | WP_010882362.1 or (WP_010881502.1 and WP_010882452.1) | -
Nucleoside-diphosphate kinase (ATP:dUDP) | ATP + DUDP <=> ADP + DUTP | cytosol | 2.7.4.6 | WP_010882454.1 | -
DUTP diphosphatase | DUTP + H2O => DUMP + H+ + Diphosphate | cytosol | 3.6.1.23 | WP_010882223.1 or WP_010882328.1 | -
5'-nucleotidase (dUMP) | DUMP + H2O => Deoxyuridine + Phosphate | cytosol | 3.1.3.89 | WP_010881553.1 | -
Deoxyuridine kinase (ATP:Deoxyuridine) | ATP + Deoxyuridine => ADP + DUMP + H+ | cytosol | 2.7.1.21 | - | -
Uridylate kinase (dUMP) | ATP + DUMP <=> ADP + DUDP | cytosol | 2.7.4.9 | WP_010881548.1 or WP_010881802.1 | -
DTMP kinase | ATP + DTMP <=> ADP + DTDP | cytosol | 2.7.4.9 | WP_010881802.1 | -
Nucleoside-diphosphate kinase (ATP:dTDP) | ATP + DTDP <=> ADP + DTTP | cytosol | 2.7.4.6 | WP_010882454.1 | -
Nucleoside triphosphate pyrophosphorylase (dttp) | DTTP + H2O => DTMP + H+ + Diphosphate | cytosol | 3.6.1.19 | WP_010882223.1 | -
5'-nucleotidase (dTMP) | DTMP + H2O => Phosphate + Thymidine | cytosol | 3.1.3.89 | WP_010881553.1 | -
Thymidine kinase (ATP:thymidine) | ATP + Thymidine => ADP + DTMP + H+ | cytosol | 2.7.1.21 | WP_010881802.1 | -

Genes: WP_010881494.1, WP_010882041.1, WP_010881934.1, WP_010882483.1, WP_014342816.1, WP_010881790.1, WP_014342350.1, WP_010882425.1, WP_010881802.1, WP_010882223.1, WP_010882328.1, WP_010881499.1, WP_010881530.1, WP_010882454.1, WP_010882186.1, WP_010881553.1, WP_014342417.1, WP_010881886.1, WP_010882179.1, WP_010882471.1, WP_010882362.1, WP_010881502.1, WP_010882452.1, WP_010881548.1, WP_010881896.1